# Valine, leucine and isoleucine biosynthesis - Fontisphaera persica
KEGG pathway fpes00290
Organism: Fontisphaera persica (Prokaryotes > Bacteria > Verrucomicrobiota > Fontisphaera)
Derived from the reference map by orthology, which does not show that the pathway is active here.
Class: Metabolism > Amino acid metabolism

Valine/isoleucine biosynthesis, pyruvate => valine / 2-oxobutanoate => isoleucine (module M00019, complete in this genome)
1) Pyruvate => (S)-2-Acetolactate. (S)-2-Acetolactate + CO2 <=> 2 Pyruvate (R00226, EC 2.2.1.6). Catalysed by acetolactate synthase I/II/III large subunit: NXS98_05775; acetolactate synthase I/III small subunit: ilvN (NXS98_03345).
2) (S)-2-Acetolactate <=> 3-Hydroxy-3-methyl-2-oxobutanoic acid (R05071, EC 1.1.1.86). Catalysed by ketol-acid reductoisomerase: ilvC (NXS98_04775).
3) 3-Hydroxy-3-methyl-2-oxobutanoic acid <=> (R)-2,3-Dihydroxy-3-methylbutanoate. (R)-2,3-Dihydroxy-3-methylbutanoate + NADP+ <=> 3-Hydroxy-3-methyl-2-oxobutanoic acid + NADPH + H+ (R04440, EC 1.1.1.86). Catalysed by ketol-acid reductoisomerase: ilvC.
Alternative to steps 2-3: (S)-2-Acetolactate => (R)-2,3-Dihydroxy-3-methylbutanoate. (R)-2,3-Dihydroxy-3-methylbutanoate + NADP+ <=> (S)-2-Acetolactate + NADPH + H+ (R04439, EC 1.1.1.86). Catalysed by ketol-acid reductoisomerase: ilvC.
4) (R)-2,3-Dihydroxy-3-methylbutanoate => 3-Methyl-2-oxobutanoic acid. (R)-2,3-Dihydroxy-3-methylbutanoate <=> 3-Methyl-2-oxobutanoic acid + H2O (R04441, EC 4.2.1.9). Catalysed by dihydroxy-acid dehydratase: NXS98_07065.
5) 3-Methyl-2-oxobutanoic acid => L-Valine. L-Valine + 2-Oxoglutarate <=> 3-Methyl-2-oxobutanoic acid + L-Glutamate (R01214, EC 2.6.1.42). Catalysed by branched-chain amino acid aminotransferase: NXS98_02590, ilvE (NXS98_04170).
6) New starting compound: 2-Oxobutanoate => (S)-2-Aceto-2-hydroxybutanoate. Pyruvate + 2-Oxobutanoate <=> (S)-2-Aceto-2-hydroxybutanoate + CO2 (R08648, EC 2.2.1.6). Catalysed by acetolactate synthase I/II/III large subunit: NXS98_05775; acetolactate synthase I/III small subunit: ilvN.
7) (S)-2-Aceto-2-hydroxybutanoate <=> (R)-3-Hydroxy-3-methyl-2-oxopentanoate (R05069, EC 1.1.1.86). Catalysed by ketol-acid reductoisomerase: ilvC.
8) (R)-3-Hydroxy-3-methyl-2-oxopentanoate <=> (R)-2,3-Dihydroxy-3-methylpentanoate. (R)-2,3-Dihydroxy-3-methylpentanoate + NADP+ <=> (R)-3-Hydroxy-3-methyl-2-oxopentanoate + NADPH + H+ (R05068, EC 1.1.1.86). Catalysed by ketol-acid reductoisomerase: ilvC.
9) (R)-2,3-Dihydroxy-3-methylpentanoate => (S)-3-Methyl-2-oxopentanoic acid. (R)-2,3-Dihydroxy-3-methylpentanoate <=> (S)-3-Methyl-2-oxopentanoic acid + H2O (R05070, EC 4.2.1.9). Catalysed by dihydroxy-acid dehydratase: NXS98_07065.
10) (S)-3-Methyl-2-oxopentanoic acid => L-Isoleucine. L-Isoleucine + 2-Oxoglutarate <=> (S)-3-Methyl-2-oxopentanoic acid + L-Glutamate (R02199, EC 2.6.1.42). Catalysed by branched-chain amino acid aminotransferase: NXS98_02590, ilvE.

Leucine biosynthesis, 2-oxoisovalerate => 2-oxoisocaproate (module M00432, complete in this genome)
1) 3-Methyl-2-oxobutanoic acid + Acetyl-CoA => alpha-Isopropylmalate. alpha-Isopropylmalate + CoA <=> Acetyl-CoA + 3-Methyl-2-oxobutanoic acid + H2O (R01213, EC 2.3.3.13). Catalysed by 2-isopropylmalate synthase: cimA (NXS98_04935), NXS98_08140.
2) alpha-Isopropylmalate <=> (2R,3S)-3-Isopropylmalate. alpha-Isopropylmalate <=> 2-Isopropylmaleate + H2O (R03968, EC 4.2.1.33). Catalysed by 3-isopropylmalate/(R)-2-methylmalate dehydratase large subunit: NXS98_00345; 3-isopropylmalate/(R)-2-methylmalate dehydratase small subunit: NXS98_08510. Then: (2R,3S)-3-Isopropylmalate <=> 2-Isopropylmaleate + H2O (R04001, EC 4.2.1.33). Catalysed by 3-isopropylmalate/(R)-2-methylmalate dehydratase large subunit: NXS98_00345; 3-isopropylmalate/(R)-2-methylmalate dehydratase small subunit: NXS98_08510.
3) (2R,3S)-3-Isopropylmalate => 4-Methyl-2-oxopentanoate. (2R,3S)-3-Isopropylmalate + NAD+ <=> (2S)-2-Isopropyl-3-oxosuccinate + NADH + H+ (R04426, EC 1.1.1.85). Catalysed by 3-isopropylmalate dehydrogenase: NXS98_10335. Then: 4-Methyl-2-oxopentanoate + CO2 <=> (2S)-2-Isopropyl-3-oxosuccinate (R01652). Non-enzymatic.

Isoleucine biosynthesis, pyruvate => 2-oxobutanoate (module M00535, partly present)
1) Pyruvate => (R)-2-Methylmalate. Reaction R07399. No gene is listed for this step.
2) (R)-2-Methylmalate => 2-Methylmaleate. (R)-2-Methylmalate <=> 2-Methylmaleate + H2O (R03896, EC 4.2.1.35). Catalysed by 3-isopropylmalate/(R)-2-methylmalate dehydratase large subunit: NXS98_00345; 3-isopropylmalate/(R)-2-methylmalate dehydratase small subunit: NXS98_08510.
3) 2-Methylmaleate => D-erythro-3-Methylmalate. 2-Methylmaleate + H2O <=> D-erythro-3-Methylmalate (R03898, EC 4.2.1.35). Catalysed by 3-isopropylmalate/(R)-2-methylmalate dehydratase large subunit: NXS98_00345; 3-isopropylmalate/(R)-2-methylmalate dehydratase small subunit: NXS98_08510.
4) D-erythro-3-Methylmalate => 2-Oxobutanoate. 2-Oxobutanoate + CO2 + NADH + H+ <=> D-erythro-3-Methylmalate + NAD+ (R00994, EC 1.1.1.85). Catalysed by 3-isopropylmalate dehydrogenase: NXS98_10335.

Further reactions
3-Methyl-2-oxobutanoic acid <=> L-Valine. L-Valine + Pyruvate <=> 3-Methyl-2-oxobutanoic acid + L-Alanine (R01215, EC 2.6.1.66). Catalysed by valine--pyruvate aminotransferase: NXS98_04745.
L-Leucine <=> 4-Methyl-2-oxopentanoate. L-Leucine + 2-Oxoglutarate <=> 4-Methyl-2-oxopentanoate + L-Glutamate (R01090, EC 2.6.1.42). Catalysed by branched-chain amino acid aminotransferase: NXS98_02590, ilvE.

Modules complete in this genome
Valine/isoleucine biosynthesis, pyruvate => valine / 2-oxobutanoate => isoleucine (M00019)
Leucine biosynthesis, 2-oxoisovalerate => 2-oxoisocaproate (M00432)
